Organism: Oryza sativa Indica Group

Inferred computationally, by protein orthology, from the curated rice pathway; names of forms and residue numbers follow that pathway's proteins.

Steps in order:

Reaction 1: Asparaginase
Reaction: H2O + L-Asn -> L-Asp + NH3
Location: cytosol
Catalysed by: asparaginase, asparaginase activity (EC 3.5.1.1)
Where:
  L-Asn = L-asparagine zwitterion
  L-Asp = L-aspartate(1-)
  asparaginase = any of BGIOSGA017374, BGIOSGA014599, BGIOSGA010303, BGIOSGA017254
Followed by: step 2
Leads on, in another pathway, to: Aspartate aminotransferase; Conversion of L-Glu to L-Asp

Reaction 2: Aspartate aminotransferase
Reaction: L-Asp + 2OG -> L-Glu + OA
Location: cytosol
Where:
  2OG = 2-oxoglutarate(2-)
  L-Glu = L-glutamate(1-)
  OA = oxaloacetate(2-)

Members (4): BGIOSGA010303, BGIOSGA014599, BGIOSGA017254, BGIOSGA017374

These steps make up the pathway: Asparagine degradation I
Plant Reactome R-OSI-1119393; GO: obsolete L-asparagine catabolic process via L-aspartate (GO:0033345)

Parent pathway: Amino acid catabolism